AGORA2 Enterococcus pallens ATCC BAA 351: Vitamin B2 metabolism
Organism: Enterococcus pallens ATCC BAA 351
5 reactions and 7 genes.

- 4 Fe2+ + 4 proton + O2 → 4 Fe3+ + 2 Water in the cytosol. Ferroxidase (EC 1.16.3.1), encoded by I588_RS15885 or I588_RS12440.
- ATP + GTP → AMP + Guanosine 3-diphosphate 5-triphosphate + proton in the cytosol. GTP diphosphokinase (EC 2.7.6.5), encoded by I588_RS22590 or I588_RS15315.
- Water + NMN → hydrogenphosphate + N-Ribosylnicotinamide in the cytosol. 5-Nucleotidase (dTMP) (EC 3.1.3.35, 3.1.3.5, 3.1.3.89), encoded by I588_RS22580 or I588_RS22205.
- ATP + Riboflavin → ADP + FMN + proton in the cytosol. Riboflavin Kinase (EC 2.7.1.26), encoded by I588_RS14205 and I588_RS14205.
- ATP + FMN + proton → Flavin adenine dinucleotide oxidized + Diphosphate in the cytosol. FMN Adenylyltransferase (EC 2.7.7.2), encoded by I588_RS14205 and I588_RS14205.

Genes: I588_RS15885, I588_RS12440, I588_RS14205, I588_RS22590, I588_RS15315, I588_RS22580, I588_RS22205